Amino acid metabolism > biosynthesis > aspartate family > aspartate-derived amino acids > methionine > L-homocysteine S-methyltransferase activities
Ananas comosus, MapMan bin assignment (PLAZA 5.0)

Identifier: 4.1.2.2.6.2
Parent bin: Amino acid metabolism > biosynthesis > aspartate family > aspartate-derived amino acids > methionine
Child terms with annotated genes: Amino acid metabolism > biosynthesis > aspartate family > aspartate-derived amino acids > methionine > L-homocysteine S-methyltransferase activities > methyl-tetrahydrofolate-dependent methionine synthase (2)

Amino acid metabolism > biosynthesis > aspartate family > aspartate-derived amino acids > methionine > L-homocysteine S-methyltransferase activities > methyl-tetrahydrofolate-dependent methionine synthase (2):
LOC109712695, LOC109715180
